A KEGG organism pathway
Organism: Blastococcus sp. PRF04-17 (Prokaryotes > Bacteria > Actinomycetota > Blastococcus)
Projected from a reference pathway through KEGG orthologs, so not all of it need apply to this organism.

## Interactions and regulation (reference wiring, genes placed by orthology)
Key: -> activation, -| inhibition, => induced expression, =| repressed expression, --- binding, -+- dissociation, ..> indirect effect, -/- lost interaction, ... state change.
MVA48_21075 [MMAB] -> Cob(II)alamin (binding/association)
Cobamide coenzyme -> scpA/MVA48_19820 [MUT]
Cobamide coenzyme --- meaB
meaB --- scpA/MVA48_19820 [MUT]

## Genes
MVA48_21075: cob(I)yrinic acid a,c-diamide adenosyltransferase [K00798; EC 2.5.1.17]
meaB (MVA48_19830): methylmalonyl Co-A mutase-associated GTPase MeaB [K07588; EC 3.6.5.-]
MVA48_19820: methylmalonyl-CoA mutase subunit beta [K01847; EC 5.4.99.2]
scpA (MVA48_19825): methylmalonyl-CoA mutase [K01847; EC 5.4.99.2]
metH (MVA48_03660): methionine synthase [K00548; EC 2.1.1.13]

The pathway described above: Cobalamin transport and metabolism - Blastococcus sp. PRF04-17
KEGG pathway blap04980
Class: Organismal Systems > Digestive system
